L-tryptophan biosynthesis in Pseudoalteromonas peptidolytica F12-50-A1

Class: Amino-acid biosynthesis. Proteins placed by automatic annotation (unreviewed entries).

Sub-pathway: L-tryptophan from chorismate
Step 1 of 5: anthranilate synthase (EC 4.1.3.27). Genes: trpE (PPEP_a2829, A0A8I0MWM1)
  chorismate + L-glutamine = anthranilate + pyruvate + L-glutamate + H(+) [RHEA:21732]
Step 2 of 5: anthranilate phosphoribosyltransferase (EC 2.4.2.18). Genes: trpD (PPEP_a2831, A0A8I0MX43)
  N-(5-phospho-beta-D-ribosyl)anthranilate + diphosphate = 5-phospho-alpha-D-ribose 1-diphosphate + anthranilate [RHEA:11768]
Step 4 of 5: indole-3-glycerol-phosphate synthase (EC 4.1.1.48); phosphoribosylanthranilate isomerase (EC 5.3.1.24). Genes: trpCF (PPEP_a2832, A0A8I0T480)
  1-(2-carboxyphenylamino)-1-deoxy-D-ribulose 5-phosphate + H(+) = (1S,2R)-1-C-(indol-3-yl)glycerol 3-phosphate + CO2 + H2O [RHEA:23476]
  N-(5-phospho-beta-D-ribosyl)anthranilate = 1-(2-carboxyphenylamino)-1-deoxy-D-ribulose 5-phosphate [RHEA:21540]
Step 5 of 5: tryptophan synthase (EC 4.2.1.20). Genes: trpB (PPEP_a2833, A0A8I0T3U9), trpA (PPEP_a2834, A0A8I0T4V7)
  (1S,2R)-1-C-(indol-3-yl)glycerol 3-phosphate + L-serine = D-glyceraldehyde 3-phosphate + L-tryptophan + H2O [RHEA:10532]
